# Phosphotransferase system (PTS) - Microbacterium maritypicum
KEGG pathway mliq02060
Organism: Microbacterium maritypicum (Prokaryotes > Bacteria > Actinomycetota > Microbacterium)
Derived from the reference map by orthology, which does not show that the pathway is active here.
Class: Environmental Information Processing > Membrane transport

Interactions and regulation (reference wiring, genes placed by orthology)
  ptsP activates NMQ05_06315 [ptsH]/NMQ05_06330 [ptsH] by phosphorylation.
  NMQ05_06315 [ptsH]/NMQ05_06330 [ptsH] activates NMQ05_06320 [celA] and NMQ05_06300 [cmtB]/NMQ05_06305 [mtlA] by phosphorylation.
  NMQ05_06300 [cmtB]/NMQ05_06305 [mtlA] is linked to D-Mannitol 1-phosphate (relation type not given).
  NMQ05_06320 [celA] is linked to N,N'-Diacetylchitobiose 6'-phosphate/6-Phospho-beta-D-glucosyl-(1,4)-D-glucose (relation type not given).
  Mannitol is linked to NMQ05_06300 [cmtB]/NMQ05_06305 [mtlA] (relation type not given).
  Cellobiose/Chitobiose is linked to NMQ05_06320 [celA] (relation type not given).

Genes
  ptsP (NMQ05_05790): phosphoenolpyruvate--protein phosphotransferase [K08483; EC 2.7.3.9]
  ptsP (NMQ05_06310): phosphoenolpyruvate--protein phosphotransferase [K08483; EC 2.7.3.9]
  NMQ05_06315: HPr family phosphocarrier protein [K02784]
  NMQ05_06330: HPr family phosphocarrier protein [K02784]
  NMQ05_06300: PTS sugar transporter subunit IIA [K02798; EC 2.7.1.197]
  NMQ05_06305: PTS mannitol transporter subunit IICB [K02800; EC 2.7.1.197]
  NMQ05_06320: hypothetical protein [K02760; EC 2.7.1.196, 2.7.1.205]
